# Glycosphingolipid biosynthesis - ganglio series - Humulus lupulus (common hop)
KEGG pathway hlp00604
Organism: Humulus lupulus (common hop) (Eukaryotes > Plants > Eudicots > Hemp family)
The steps and any description are KEGG's general ones. This genome's genes are matched to them by orthology.
Only part of this genome's gene assignments is listed here.
Class: Metabolism > Glycan biosynthesis and metabolism

[Reactions]
* GM1 => GM2. GM1 + H2O <=> GM2 + D-Galactose (R06010, EC 3.2.1.23). Catalysed by beta-galactosidase: 133794474.
